Gut microbiome atlas model msp_1827: Citrate cycle (TCA cycle)
Organism: unclassified Bacteroidales (metagenomic species pangenome msp_1827)
5 reactions.
The model file names no subsystems; reactions are grouped by the subsystem or pathway that their identifiers have in BiGG, VMH, KEGG or MetaCyc, so a group may be only a fragment of its pathway.

reaction | equation | compartment | EC | gene rule | PMID
rxn00248: (S)-malate:NAD+ oxidoreductase | NAD + L-Malate <=> NADH + Oxaloacetate + H+ | cytosol | 1.1.1.37 | - | -
rxn00250: Pyruvate:carbon-dioxide ligase (ADP-forming) | ATP + Pyruvate + H2CO3 <=> ADP + Phosphate + Oxaloacetate + H+ | cytosol | 6.4.1.1 | - | -
rxn00799: (S)-Malate hydro-lyase | L-Malate <=> H2O + Fumarate | cytosol | 4.2.1.2 | - | -
rxn06109: Succinate:ubiquinone oxidoreductase | Succinate + Q <=> Fumarate + QH2 | cytosol | 1.3.5.1 | - | -
rxn14048: 2-oxoglutarate:ferredoxin oxidoreductase (decarboxylating) | CoA + 2-Oxoglutarate + 2 Oxidizedferredoxin => CO2 + 2 H+ + Succinyl-CoA + 2 Reducedferredoxin | cytosol | 1.2.7.3 | - | -